Regulon: LOC103871579 targets
Species: Brassica rapa
Database: PlantRegMap

Genes with the motif in their promoter (642):
LOC103827579, LOC103827627, LOC103827647, LOC103827671, LOC103827682, LOC103827799, LOC103827816, LOC103827865, LOC103827919, LOC103828044, LOC103828063, LOC103828073, LOC103828122, LOC103828372, LOC103828410, LOC103828548, LOC103828561, LOC103828644, LOC103828744, LOC103828810, LOC103828887, LOC103828935, LOC103828949, LOC103829063, LOC103829064,
LOC103829127, LOC103829218, LOC103829279, LOC103829669, LOC103829742, LOC103829748, LOC103829837, LOC103829878, LOC103829898, LOC103830049, LOC103830052, LOC103830065, LOC103830235, LOC103830534, LOC103830599, LOC103830677, LOC103830828, LOC103830895, LOC103830906, LOC103830928, LOC103831015, LOC103831035, LOC103831377, LOC103831383, LOC103831589,
LOC103831694, LOC103831945, LOC103831962, LOC103832170, LOC103832219, LOC103832228, LOC103832301, LOC103832310, LOC103832393, LOC103832523, LOC103832570, LOC103832651, LOC103832661, LOC103832761, LOC103832902, LOC103832912, LOC103832921, LOC103832933, LOC103833043, LOC103833424, LOC103833833, LOC103833854, LOC103833911, LOC103833976, LOC103833989,
LOC103833990, LOC103834021, LOC103834182, LOC103834300, LOC103834356, LOC103834361, LOC103834382, LOC103834403, LOC103834443, LOC103834564, LOC103834583, LOC103834603, LOC103834619, LOC103834620, LOC103834625, LOC103834653, LOC103834743, LOC103834781, LOC103834795, LOC103834801, LOC103834900, LOC103834961, LOC103834966, LOC103835101, LOC103835130,
LOC103835223, LOC103835299, LOC103835392, LOC103835474, LOC103835476, LOC103835498, LOC103835577, LOC103835711, LOC103835714, LOC103835854, LOC103835879, LOC103835944, LOC103835957, LOC103836011, LOC103836016, LOC103836044, LOC103836101, LOC103836148, LOC103836313, LOC103836350, LOC103836364, LOC103836436, LOC103836600, LOC103836629, LOC103836630,
LOC103836632, LOC103836853, LOC103836874, LOC103836963, LOC103836976, LOC103837029, LOC103837076, LOC103837334, LOC103837432, LOC103837554, LOC103837847, LOC103837933, LOC103837956, LOC103838092, LOC103838094, LOC103838496, LOC103838737, LOC103838753, LOC103838883, LOC103838909, LOC103838993, LOC103839033, LOC103839067, LOC103839068, LOC103839092,
LOC103839123, LOC103839182, LOC103839211, LOC103839252, LOC103839274, LOC103839442, LOC103839445, LOC103839482, LOC103839586, LOC103839641, LOC103839654, LOC103839694, LOC103839742, LOC103839809, LOC103839913, LOC103840070, LOC103840084, LOC103840275, LOC103840587, LOC103840841, LOC103840845, LOC103840860, LOC103841096, LOC103841140, LOC103841209,
LOC103841210, LOC103841233, LOC103841235, LOC103841288, LOC103841434, LOC103841570, LOC103841701, LOC103841727, LOC103841818, LOC103841819, LOC103841929, LOC103841996, LOC103842080, LOC103842152, LOC103842176, LOC103842365, LOC103842439, LOC103842522, LOC103842576, LOC103842689, LOC103842793, LOC103842794, LOC103842846, LOC103842934, LOC103843005,
LOC103843126, LOC103843426, LOC103843444, LOC103843491, LOC103843522, LOC103843613, LOC103843705, LOC103843723, LOC103843751, LOC103843820, LOC103843958, LOC103844115, LOC103844264, LOC103844338, LOC103844459, LOC103844543, LOC103844572, LOC103844586, LOC103844667, LOC103844670, LOC103844790, LOC103844872, LOC103844895, LOC103844983, LOC103845047,
LOC103845199, LOC103845262, LOC103845365, LOC103845418, LOC103845456, LOC103845542, LOC103845546, LOC103845566, LOC103845593, LOC103845594, LOC103845608, LOC103845676, LOC103845804, LOC103845893, LOC103845900, LOC103846016, LOC103846072, LOC103846095, LOC103846130, LOC103846258, LOC103846282, LOC103846433, LOC103846514, LOC103846680, LOC103846703,
LOC103846718, LOC103846721, LOC103846728, LOC103846756, LOC103846757, LOC103846782, LOC103846846, LOC103846904, LOC103846917, LOC103846929, LOC103846955, LOC103847041, LOC103847051, LOC103847081, LOC103847086, LOC103847088, LOC103847098, LOC103847186, LOC103847191, LOC103847226, LOC103847282, LOC103847366, LOC103847540, LOC103847649, LOC103848147,
LOC103848168, LOC103848642, LOC103848932, LOC103849070, LOC103849136, LOC103849204, LOC103849226, LOC103849292, LOC103849489, LOC103849491, LOC103849551, LOC103849662, LOC103849663, LOC103849714, LOC103849745, LOC103849753, LOC103849754, LOC103849768, LOC103849769, LOC103849927, LOC103850212, LOC103850318, LOC103850423, LOC103850473, LOC103850486,
LOC103850510, LOC103850549, LOC103850646, LOC103850695, LOC103850713, LOC103850974, LOC103851096, LOC103851194, LOC103851314, LOC103851370, LOC103851433, LOC103851530, LOC103851552, LOC103851606, LOC103851664, LOC103851678, LOC103851856, LOC103852142, LOC103852211, LOC103852339, LOC103852355, LOC103852498, LOC103852516, LOC103852754, LOC103852847,
LOC103852871, LOC103852877, LOC103852879, LOC103852918, LOC103852945, LOC103853035, LOC103853043, LOC103853074, LOC103853297, LOC103853378, LOC103853486, LOC103853538, LOC103853570, LOC103853574, LOC103853607, LOC103853615, LOC103853639, LOC103853757, LOC103853781, LOC103853794, LOC103853859, LOC103853865, LOC103853940, LOC103854088, LOC103854089,
LOC103854159, LOC103854187, LOC103854191, LOC103854286, LOC103854303, LOC103854356, LOC103854400, LOC103854441, LOC103854561, LOC103854656, LOC103854676, LOC103854677, LOC103854715, LOC103854924, LOC103854925, LOC103854956, LOC103854962, LOC103855065, LOC103855128, LOC103855246, LOC103855260, LOC103855279, LOC103855331, LOC103855430, LOC103855437,
LOC103855498, LOC103855581, LOC103855583, LOC103855589, LOC103855593, LOC103855698, LOC103855768, LOC103855813, LOC103855843, LOC103855855, LOC103855938, LOC103855946, LOC103855948, LOC103856106, LOC103856227, LOC103856285, LOC103856305, LOC103856343, LOC103856425, LOC103856426, LOC103856502, LOC103856503, LOC103856518, LOC103856539, LOC103856632,
LOC103856655, LOC103856894, LOC103856895, LOC103857127, LOC103857166, LOC103857178, LOC103857213, LOC103857264, LOC103857265, LOC103857279, LOC103857292, LOC103857298, LOC103857330, LOC103857556, LOC103857562, LOC103857646, LOC103857670, LOC103857815, LOC103857866, LOC103857920, LOC103857951, LOC103858116, LOC103858128, LOC103858269, LOC103858515,
LOC103858584, LOC103858695, LOC103858708, LOC103858964, LOC103859080, LOC103859150, LOC103859161, LOC103859185, LOC103859186, LOC103859192, LOC103859253, LOC103859256, LOC103859290, LOC103859410, LOC103859491, LOC103859646, LOC103859817, LOC103860098, LOC103860118, LOC103860276, LOC103860551, LOC103860637, LOC103860737, LOC103860763, LOC103860852,
LOC103860882, LOC103861025, LOC103861095, LOC103861212, LOC103861240, LOC103861290, LOC103861348, LOC103861466, LOC103861507, LOC103861651, LOC103861652, LOC103861698, LOC103861710, LOC103861787, LOC103861799, LOC103861858, LOC103862005, LOC103862104, LOC103862259, LOC103862354, LOC103862375, LOC103862396, LOC103862573, LOC103862653, LOC103862700,
LOC103862701, LOC103862722, LOC103862731, LOC103862774, LOC103862775, LOC103862795, LOC103862871, LOC103862958, LOC103863088, LOC103863089, LOC103863104, LOC103863441, LOC103863482, LOC103863493, LOC103863495, LOC103863501, LOC103863837, LOC103863852, LOC103863866, LOC103863878, LOC103864038, LOC103864039, LOC103864196, LOC103864228, LOC103864501,
LOC103864555, LOC103864580, LOC103864588, LOC103864959, LOC103865010, LOC103865192, LOC103865275, LOC103865365, LOC103865371, LOC103865372, LOC103865374, LOC103865375, LOC103865391, LOC103865410, LOC103865421, LOC103865584, LOC103865673, LOC103865830, LOC103865904, LOC103866001, LOC103866015, LOC103866185, LOC103866222, LOC103866293, LOC103866471,
LOC103866516, LOC103866679, LOC103866707, LOC103866745, LOC103866786, LOC103867038, LOC103867039, LOC103867098, LOC103867101, LOC103867104, LOC103867140, LOC103867142, LOC103867144, LOC103867153, LOC103867354, LOC103867382, LOC103867530, LOC103867952, LOC103867989, LOC103868013, LOC103868051, LOC103868083, LOC103868149, LOC103868170, LOC103868284,
LOC103868381, LOC103868490, LOC103868633, LOC103868816, LOC103869019, LOC103869292, LOC103869300, LOC103869362, LOC103869519, LOC103869623, LOC103869624, LOC103869626, LOC103869637, LOC103869647, LOC103869660, LOC103869684, LOC103869710, LOC103869838, LOC103869865, LOC103869939, LOC103870002, LOC103870003, LOC103870161, LOC103870261, LOC103870409,
LOC103870590, LOC103870644, LOC103870749, LOC103870877, LOC103871031, LOC103871336, LOC103871375, LOC103871389, LOC103871392, LOC103871469, LOC103871893, LOC103871897, LOC103871898, LOC103872194, LOC103872239, LOC103872274, LOC103872346, LOC103872381, LOC103872401, LOC103872402, LOC103872454, LOC103872505, LOC103872776, LOC103872811, LOC103872826,
LOC103872938, LOC103873010, LOC103873063, LOC103873074, LOC103873184, LOC103873228, LOC103873465, LOC103873481, LOC103873545, LOC103873553, LOC103873627, LOC103873661, LOC103873685, LOC103873733, LOC103873784, LOC103873879, LOC103873891, LOC103873907, LOC103874225, LOC103874335, LOC103874336, LOC103874364, LOC103874375, LOC103874524, LOC103874572,
LOC103874630, LOC103874631, LOC103874695, LOC103874713, LOC103874753, LOC103874812, LOC103874929, LOC103875135, LOC103875337, LOC103875379, LOC103875414, LOC103875427, TRNAA-AGC, TRNAL-CAA, TRNAM-CAU, TRNAN-GUU, TRNAS-UGA
